Organism: Fusarium longipes. Proteins placed by automatic annotation (unreviewed entries).

Sub-pathway: 5-amino-1-(5-phospho-D-ribosyl)imidazole from N(2)-formyl-N(1)-(5-phospho-D-ribosyl)glycinamide
Step 1 of 2: phosphoribosylformylglycinamidine synthase (EC 6.3.5.3). Genes: FLONG3_9460 (A0A395RXB3)
  N(2)-formyl-N(1)-(5-phospho-beta-D-ribosyl)glycinamide + L-glutamine + ATP + H2O = 2-formamido-N(1)-(5-O-phospho-beta-D-ribosyl)acetamidine + L-glutamate + ADP + phosphate + H(+) [RHEA:17129]
Step 2 of 2: phosphoribosylformylglycinamidine cyclo-ligase (EC 6.3.3.1). Genes: FLONG3_1648 (A0A395T5T5)
  2-formamido-N(1)-(5-O-phospho-beta-D-ribosyl)acetamidine + ATP = 5-amino-1-(5-phospho-beta-D-ribosyl)imidazole + ADP + phosphate + H(+) [RHEA:23032]
Step 2 of 2: phosphoribosylformylglycinamidine cyclo-ligase (EC 6.3.3.1); phosphoribosylamine--glycine ligase (EC 6.3.4.13). Genes: FLONG3_10830 (A0A395RK84)
  2-formamido-N(1)-(5-O-phospho-beta-D-ribosyl)acetamidine + ATP = 5-amino-1-(5-phospho-beta-D-ribosyl)imidazole + ADP + phosphate + H(+) [RHEA:23032]
  5-phospho-beta-D-ribosylamine + glycine + ATP = N(1)-(5-phospho-beta-D-ribosyl)glycinamide + ADP + phosphate + H(+) [RHEA:17453]

Sub-pathway: 5-amino-1-(5-phospho-D-ribosyl)imidazole-4-carboxylate from 5-amino-1-(5-phospho-D-ribosyl)imidazole (carboxylase route)
Step 1 of 1: phosphoribosylaminoimidazole carboxylase (EC 4.1.1.21). Genes: FLONG3_9979 (A0A395RT67)
  5-amino-1-(5-phospho-D-ribosyl)imidazole-4-carboxylate + H(+) = 5-amino-1-(5-phospho-beta-D-ribosyl)imidazole + CO2 [RHEA:10792]

Sub-pathway: 5-amino-1-(5-phospho-D-ribosyl)imidazole-4-carboxamide from 5-amino-1-(5-phospho-D-ribosyl)imidazole-4-carboxylate
Step 2 of 2: adenylosuccinate lyase (EC 4.3.2.2). Genes: FLONG3_1355 (A0A395T777)
  N(6)-(1,2-dicarboxyethyl)-AMP = fumarate + AMP [RHEA:16853]
  (2S)-2-[5-amino-1-(5-phospho-beta-D-ribosyl)imidazole-4-carboxamido]succinate = 5-amino-1-(5-phospho-beta-D-ribosyl)imidazole-4-carboxamide + fumarate [RHEA:23920]

Sub-pathway: IMP from 5-formamido-1-(5-phospho-D-ribosyl)imidazole-4-carboxamide
Step 1 of 1: IMP cyclohydrolase (EC 3.5.4.10); phosphoribosylaminoimidazolecarboxamide formyltransferase (EC 2.1.2.3). Genes: FLONG3_9918 (A0A395RTG1)
  IMP + H2O = 5-formamido-1-(5-phospho-D-ribosyl)imidazole-4-carboxamide [RHEA:18445]
  (6R)-10-formyltetrahydrofolate + 5-amino-1-(5-phospho-beta-D-ribosyl)imidazole-4-carboxamide = 5-formamido-1-(5-phospho-D-ribosyl)imidazole-4-carboxamide + (6S)-5,6,7,8-tetrahydrofolate [RHEA:22192]

Sub-pathway: N(1)-(5-phospho-D-ribosyl)glycinamide from 5-phospho-alpha-D-ribose 1-diphosphate
Step 1 of 2: amidophosphoribosyltransferase (EC 2.4.2.14). Genes: FLONG3_1039 (A0A395T8A7)
  5-phospho-beta-D-ribosylamine + L-glutamate + diphosphate = 5-phospho-alpha-D-ribose 1-diphosphate + L-glutamine + H2O [RHEA:14905]

Not placed at a step:
Other members. Genes: FLONG3_9471 (A0A395RX09)

Pathway: IMP biosynthesis via de novo pathway (purine metabolism) in Fusarium longipes.
